Pathway: vindesine pharmacodynamics pathway
Species: Heterocephalus glaber
Database: Rat Genome Database Pathway Ontology annotations
Description: The pathway of vindesine-target interaction and of the biochemical or physiological responses to drug. The drug interacts with tubulin and disrupts microtubules function, particularly those at the mitotic spindle. Genetic variations can cause differences in the response of the organism to the drug.
Identifier: PW:0001682
Parent terms: is a vindesine drug pathway
Evidence codes: ISO sequence orthology

Genes annotated directly: ISO from SMPDB (9):
Abcc1, Abcc10, Abcc2, Abcc3, Cdkn1a, Ralbp1, Tp53, Tuba1b, Tubb1
